Organism: Zostera marina
Source: MapMan bin assignment (PLAZA 5.0)

Genes assigned to this bin (1):
- Zosma05g06170

MapMan bin: Cellular respiration > oxidative phosphorylation > ATP synthase complex > assembly > chaperone (ATP11)
Identifier: 2.4.6.3.2
Parent bin: Cellular respiration > oxidative phosphorylation > ATP synthase complex > assembly
